Regulon: Vang07g05740 targets
Species: Vigna angularis
Database: PlantRegMap
Method: promoter motif matches that lie in conserved elements or pass the FunTFBS conservation filter

Targets with a functional binding site (FunTFBS) (335):
Vang0002ss01470, Vang0002ss02030, Vang0002ss02090, Vang0002ss02100, Vang0002ss02230, Vang0004ss00930, Vang0005s00060, Vang0005s00620, Vang0005s00920, Vang0005s01200, Vang0005s01440, Vang0005s01920, Vang0010ss00150, Vang0010ss00980, Vang0010ss01200, Vang0010ss01280, Vang0010ss01800, Vang0010ss01970, Vang0010ss03220, Vang0011ss00120, Vang0011ss00310, Vang0013ss00450, Vang0013ss00710, Vang0013ss00950, Vang0017s00950,
Vang0017s01090, Vang0022ss02560, Vang0022ss02910, Vang0022ss03230, Vang0022ss03450, Vang0022ss03680, Vang0027ss00420, Vang0029ss00190, Vang0029ss00290, Vang0029ss00620, Vang0030ss00300, Vang0032ss00370, Vang0032ss00740, Vang0033ss00080, Vang0033ss00110, Vang0033ss00580, Vang0033ss01410, Vang0033ss01690, Vang0033ss01720, Vang0039ss01090, Vang0041ss00150, Vang0045ss00700, Vang0045ss01020, Vang0045ss01400, Vang0045ss01500,
Vang0051s00250, Vang0052ss00040, Vang0057ss00010, Vang0057ss00630, Vang0057ss00750, Vang0057ss00950, Vang0057ss01720, Vang0057ss02310, Vang0058ss00490, Vang0064ss00280, Vang0069ss00300, Vang0069ss00630, Vang0071ss00600, Vang0071ss00970, Vang0076s00020, Vang0109s00010, Vang0110s00380, Vang0112s00380, Vang0134s00570, Vang0137s00080, Vang0159s00640, Vang0171s00260, Vang0172s00080, Vang0172s00650, Vang0176s00350,
Vang0184s00270, Vang0197s00200, Vang0197s00210, Vang0197s00230, Vang01g00880, Vang01g04380, Vang01g04980, Vang01g05210, Vang01g05980, Vang01g06200, Vang01g06510, Vang01g06650, Vang01g06710, Vang01g08160, Vang01g11000, Vang01g11080, Vang01g11270, Vang01g12630, Vang01g13110, Vang01g13240, Vang01g13760, Vang01g13810, Vang01g14140, Vang01g14370, Vang01g14390,
Vang01g14590, Vang01g15070, Vang01g15840, Vang01g16440, Vang01g17380, Vang01g17810, Vang01g17850, Vang01g17900, Vang01g18680, Vang01g19200, Vang0200s00260, Vang0204s00380, Vang0205s00150, Vang0206s00310, Vang0229s00360, Vang0236s00400, Vang0250s00090, Vang0256s00130, Vang0262s00050, Vang0268s00130, Vang0273s00200, Vang0293s00110, Vang02g01420, Vang02g01620, Vang02g02280,
Vang02g04550, Vang02g05130, Vang02g06150, Vang02g07000, Vang02g09550, Vang02g10040, Vang02g10850, Vang02g11630, Vang02g12730, Vang02g13160, Vang02g14470, Vang02g14720, Vang02g14750, Vang02g14990, Vang02g15300, Vang02g15760, Vang02g15770, Vang0308s00250, Vang0312s00090, Vang0318s00050, Vang0326s00060, Vang0332s00150, Vang0336s00160, Vang0349s00140, Vang0351s00070,
Vang0367s00030, Vang0374s00150, Vang0395s00060, Vang0395s00090, Vang03g00200, Vang03g00630, Vang03g02160, Vang03g03620, Vang03g03960, Vang03g04090, Vang03g04960, Vang03g06930, Vang03g07080, Vang03g07220, Vang03g07320, Vang03g09780, Vang03g09830, Vang03g09870, Vang03g10940, Vang03g10950, Vang03g11140, Vang03g13600, Vang03g13770, Vang03g14100, Vang03g17750,
Vang03g18090, Vang03g18100, Vang0492s00110, Vang04g00800, Vang04g00840, Vang04g01060, Vang04g01500, Vang04g02650, Vang04g03430, Vang04g03580, Vang04g03780, Vang04g04360, Vang04g04650, Vang04g05080, Vang04g05290, Vang04g05430, Vang04g05670, Vang04g06240, Vang04g06300, Vang04g08270, Vang04g08760, Vang04g08850, Vang04g09870, Vang04g09960, Vang04g11360,
Vang04g11520, Vang04g11530, Vang04g11780, Vang04g12600, Vang04g12810, Vang04g13550, Vang04g14000, Vang04g15270, Vang04g16670, Vang04g16790, Vang04g16990, Vang04g17220, Vang0548s00010, Vang0567s00110, Vang05g00520, Vang05g00640, Vang05g00990, Vang05g03110, Vang05g04090, Vang05g05340, Vang05g07420, Vang05g08570, Vang05g09230, Vang05g09300, Vang05g09350,
Vang05g10640, Vang0669s00040, Vang06g01500, Vang06g01930, Vang06g03150, Vang06g03280, Vang06g03380, Vang06g03470, Vang06g04130, Vang06g04140, Vang06g04180, Vang06g04670, Vang06g04830, Vang06g05920, Vang06g06590, Vang06g06630, Vang06g06820, Vang06g06880, Vang06g07960, Vang06g08030, Vang06g08080, Vang06g08680, Vang06g09870, Vang06g12080, Vang06g12870,
Vang06g14550, Vang06g14680, Vang06g14690, Vang06g14780, Vang06g16250, Vang06g16390, Vang06g17290, Vang06g20450, Vang06g24680, Vang06g25110, Vang0706s00060, Vang0730s00010, Vang0754s00020, Vang0763s00030, Vang0764s00060, Vang07g00230, Vang07g00360, Vang07g01610, Vang07g02180, Vang07g03230, Vang07g04740, Vang07g04840, Vang07g05510, Vang07g05970, Vang07g07550,
Vang07g07880, Vang07g08170, Vang07g08480, Vang0804s00020, Vang0847s00030, Vang0857s00050, Vang0892s00010, Vang08g01380, Vang08g02270, Vang08g02840, Vang08g05300, Vang08g05310, Vang08g05410, Vang08g06380, Vang08g06810, Vang0900s00020, Vang0922s00020, Vang0925s00020, Vang0954s00010, Vang0987s00050, Vang09g00230, Vang09g00380, Vang09g00620, Vang09g00770, Vang09g01060,
Vang09g01340, Vang09g02920, Vang09g03560, Vang09g05300, Vang09g07300, Vang1097s00020, Vang10g00240, Vang10g01780, Vang10g04070, Vang10g06160, Vang1189s00020, Vang11g01060, Vang11g02530, Vang11g02700, Vang11g02830, Vang11g03810, Vang11g04590, Vang11g05010, Vang11g06850, Vang11g08480, Vang11g09090, Vang11g09130, Vang11g10670, Vang11g12740, Vang11g12760,
Vang11g13890, Vang11g14370, Vang11g16480, Vang11g16960, Vang11g17820, Vang11g18540, Vang11g18590, Vang11g18770, Vang1233s00010, Vang1303s00010

Targets with a motif in a conserved element (846):
Vang0002ss00090 Vang0002ss00290 Vang0002ss00300 Vang0002ss00310 Vang0002ss00320 Vang0002ss00450 Vang0002ss01100 Vang0002ss01160 Vang0002ss01700 Vang0002ss01960 Vang0004ss00050 Vang0004ss00290 Vang0004ss00580 Vang0004ss00670 Vang0005s00540 Vang0005s00550 Vang0005s00740 Vang0005s01050 Vang0005s01350 Vang0010ss00380 Vang0010ss00430 Vang0010ss00480 Vang0010ss01040 Vang0010ss01180 Vang0010ss01220
Vang0010ss01620 Vang0010ss01690 Vang0010ss01850 Vang0010ss02050 Vang0010ss02550 Vang0010ss02560 Vang0010ss02660 Vang0010ss02700 Vang0010ss02860 Vang0011ss00160 Vang0011ss00190 Vang0011ss00200 Vang0013ss00130 Vang0013ss00580 Vang0013ss00820 Vang0016ss00360 Vang0016ss00410 Vang0017s00060 Vang0017s00100 Vang0017s00920 Vang0021ss00020 Vang0021ss01720 Vang0021ss01960 Vang0021ss02180 Vang0021ss02400
Vang0021ss02640 Vang0021ss02660 Vang0022ss00620 Vang0022ss00990 Vang0022ss01590 Vang0022ss01780 Vang0022ss01940 Vang0022ss02170 Vang0022ss02460 Vang0022ss03030 Vang0022ss03320 Vang0022ss03610 Vang0022ss03930 Vang0022ss04010 Vang0022ss04250 Vang0022ss04420 Vang0022ss04500 Vang0026ss00280 Vang0026ss00520 Vang0026ss00640 Vang0027ss00130 Vang0027ss00580 Vang0027ss00700 Vang0027ss00740 Vang0027ss00790
Vang0027ss00840 Vang0027ss00960 Vang0029ss00180 Vang0030ss00030 Vang0030ss00180 Vang0030ss00320 Vang0032ss00670 Vang0032ss01190 Vang0032ss01360 Vang0032ss01770 Vang0032ss01810 Vang0032ss02020 Vang0032ss02040 Vang0032ss02170 Vang0032ss02200 Vang0032ss02420 Vang0032ss02450 Vang0032ss02500 Vang0033ss00280 Vang0033ss00860 Vang0033ss01390 Vang0033ss01450 Vang0038s00570 Vang0038s00730 Vang0039ss00200
Vang0039ss00780 Vang0039ss01000 Vang0039ss01320 Vang0039ss01490 Vang0039ss01600 Vang0039ss01670 Vang0039ss01770 Vang0041s00620 Vang0041s00630 Vang0041ss00060 Vang0041ss00180 Vang0041ss00240 Vang0041ss00650 Vang0045ss00670 Vang0045ss00900 Vang0045ss01520 Vang0045ss01590 Vang0045ss01660 Vang0045ss01720 Vang0045ss01810 Vang0051s00140 Vang0051s00160 Vang0051s00400 Vang0051s00500 Vang0052ss00220
Vang0052ss00410 Vang0053ss00020 Vang0053ss00240 Vang0057s00160 Vang0057s00280 Vang0057s00380 Vang0057ss00060 Vang0057ss00230 Vang0057ss00340 Vang0057ss00730 Vang0057ss01060 Vang0057ss01180 Vang0057ss01360 Vang0057ss01490 Vang0057ss01520 Vang0057ss02010 Vang0057ss02050 Vang0057ss02230 Vang0058ss00240 Vang0058ss00680 Vang0058ss00790 Vang0062ss00410 Vang0063ss00560 Vang0063ss01150 Vang0064ss00020
Vang0064ss00260 Vang0064ss00460 Vang0064ss00540 Vang0064ss00680 Vang0064ss00730 Vang0065s00450 Vang0065ss00150 Vang0065ss00260 Vang0065ss00310 Vang0069ss00230 Vang0069ss00820 Vang0069ss00870 Vang0069ss01110 Vang0069ss01180 Vang0069ss01200 Vang0069ss01480 Vang0069ss01650 Vang0069ss01760 Vang0069ss01940 Vang0069ss02080 Vang0071ss00150 Vang0071ss00310 Vang0071ss00590 Vang0071ss00840 Vang0076s00030
Vang0076s00050 Vang0082s00540 Vang0084s00070 Vang0084s00250 Vang0084s00360 Vang0087s00250 Vang0090s00360 Vang0103s00380 Vang0109s00400 Vang0109s00590 Vang0112s00400 Vang0121s00310 Vang0121s00710 Vang0126s00060 Vang0126s00090 Vang0126s00330 Vang0134s00160 Vang0145s00550 Vang0145s00780 Vang0148s00160 Vang0159s00160 Vang0159s00630 Vang0162s00240 Vang0164s00030 Vang0164s00240
Vang0164s00290 Vang0172s00030 Vang0172s00290 Vang0172s00350 Vang0173s00150 Vang0174s00270 Vang0174s00310 Vang0174s00320 Vang0174s00430 Vang0176s00290 Vang0176s00320 Vang0179s00160 Vang0183s00100 Vang0184s00250 Vang0184s00470 Vang0189s00140 Vang0190s00070 Vang0191s00150 Vang0196s00120 Vang0198s00190 Vang0198s00300 Vang01g00130 Vang01g00140 Vang01g00510 Vang01g01060
Vang01g02220 Vang01g02710 Vang01g03310 Vang01g03330 Vang01g03510 Vang01g04300 Vang01g04340 Vang01g06000 Vang01g06920 Vang01g07050 Vang01g07300 Vang01g07340 Vang01g07770 Vang01g08030 Vang01g08280 Vang01g08570 Vang01g08660 Vang01g08730 Vang01g09160 Vang01g09190 Vang01g09410 Vang01g10170 Vang01g11910 Vang01g12530 Vang01g12550
Vang01g12820 Vang01g14940 Vang01g15540 Vang01g15770 Vang01g15970 Vang01g16660 Vang01g17030 Vang01g17470 Vang01g17560 Vang01g17650 Vang01g18220 Vang01g18730 Vang01g18860 Vang01g18980 Vang0200s00320 Vang0203s00040 Vang0203s00100 Vang0203s00290 Vang0204s00290 Vang0228s00210 Vang0238s00050 Vang0248s00080 Vang0254s00190 Vang0255s00060 Vang0255s00110
Vang0260s00230 Vang0263s00020 Vang0263s00050 Vang0273s00290 Vang0291s00050 Vang02g00010 Vang02g00100 Vang02g00140 Vang02g00210 Vang02g00380 Vang02g00450 Vang02g00540 Vang02g01060 Vang02g01070 Vang02g01240 Vang02g01350 Vang02g01800 Vang02g01880 Vang02g02300 Vang02g02350 Vang02g02660 Vang02g02970 Vang02g03020 Vang02g03050 Vang02g03440
Vang02g04240 Vang02g04770 Vang02g05020 Vang02g05310 Vang02g05820 Vang02g06430 Vang02g07200 Vang02g07780 Vang02g07830 Vang02g07900 Vang02g08370 Vang02g08510 Vang02g08700 Vang02g08770 Vang02g09080 Vang02g09840 Vang02g10420 Vang02g10530 Vang02g10670 Vang02g10870 Vang02g11510 Vang02g13400 Vang02g13500 Vang02g14150 Vang02g14330
Vang02g14770 Vang02g15390 Vang02g15410 Vang02g15500 Vang02g15610 Vang0300s00020 Vang0300s00270 Vang0308s00290 Vang0309s00230 Vang0309s00330 Vang0318s00150 Vang0319s00050 Vang0322s00140 Vang0326s00160 Vang0326s00170 Vang0335s00140 Vang0336s00030 Vang0337s00100 Vang0337s00240 Vang0340s00090 Vang0361s00240 Vang0363s00120 Vang0364s00050 Vang0380s00190 Vang0387s00360
Vang03g00240 Vang03g00350 Vang03g00960 Vang03g02090 Vang03g02300 Vang03g02970 Vang03g03000 Vang03g03020 Vang03g03160 Vang03g03360 Vang03g03630 Vang03g03700 Vang03g03800 Vang03g03950 Vang03g04840 Vang03g04870 Vang03g05180 Vang03g05220 Vang03g05380 Vang03g05550 Vang03g05560 Vang03g05850 Vang03g06140 Vang03g06960 Vang03g07000
Vang03g07410 Vang03g07740 Vang03g08530 Vang03g08610 Vang03g08700 Vang03g09240 Vang03g09390 Vang03g10170 Vang03g10620 Vang03g10720 Vang03g10810 Vang03g10870 Vang03g10890 Vang03g11330 Vang03g12610 Vang03g12740 Vang03g13230 Vang03g13680 Vang03g13930 Vang03g14390 Vang03g14450 Vang03g14800 Vang03g15280 Vang03g15350 Vang03g15970
Vang03g17540 Vang0408s00110 Vang0408s00200 Vang0410s00070 Vang0411s00080 Vang0452s00100 Vang0454s00040 Vang0471s00200 Vang04g00220 Vang04g00560 Vang04g00930 Vang04g01660 Vang04g01670 Vang04g01730 Vang04g01760 Vang04g01840 Vang04g01850 Vang04g01930 Vang04g02070 Vang04g02290 Vang04g02540 Vang04g03020 Vang04g04120 Vang04g04140 Vang04g04190
Vang04g04420 Vang04g04950 Vang04g05150 Vang04g05450 Vang04g05740 Vang04g05970 Vang04g06260 Vang04g06350 Vang04g07300 Vang04g07800 Vang04g07880 Vang04g07930 Vang04g07950 Vang04g08280 Vang04g08350 Vang04g08440 Vang04g08500 Vang04g09350 Vang04g09900 Vang04g09950 Vang04g10310 Vang04g10470 Vang04g10820 Vang04g11080 Vang04g11600
Vang04g12790 Vang04g13290 Vang04g13370 Vang04g13720 Vang04g14330 Vang04g14810 Vang04g14880 Vang04g15110 Vang04g15290 Vang04g15320 Vang04g15520 Vang04g16240 Vang04g16350 Vang04g16470 Vang04g16660 Vang04g16760 Vang04g17950 Vang0528s00060 Vang0535s00070 Vang0538s00050 Vang0541s00030 Vang0557s00010 Vang0562s00070 Vang0566s00030 Vang0570s00090
Vang0575s00040 Vang0576s00090 Vang0581s00060 Vang0586s00020 Vang0589s00030 Vang05g00120 Vang05g00420 Vang05g00480 Vang05g00930 Vang05g01000 Vang05g01480 Vang05g01870 Vang05g02130 Vang05g02330 Vang05g02490 Vang05g02850 Vang05g02960 Vang05g03120 Vang05g03220 Vang05g03290 Vang05g03350 Vang05g03360 Vang05g03440 Vang05g03830 Vang05g04070
Vang05g04260 Vang05g04710 Vang05g04810 Vang05g05350 Vang05g05420 Vang05g05430 Vang05g05460 Vang05g05570 Vang05g05810 Vang05g05830 Vang05g05940 Vang05g06020 Vang05g06300 Vang05g07260 Vang05g07290 Vang05g07330 Vang05g07780 Vang05g07890 Vang05g07990 Vang05g08290 Vang05g08520 Vang05g08720 Vang05g09390 Vang05g09620 Vang05g09730
Vang05g09820 Vang05g09910 Vang05g10220 Vang05g10770 Vang0605s00020 Vang0607s00080 Vang0615s00090 Vang0627s00080 Vang0627s00090 Vang0636s00020 Vang0636s00060 Vang0645s00010 Vang0647s00040 Vang0648s00030 Vang0648s00060 Vang0654s00040 Vang0684s00040 Vang0684s00050 Vang0691s00050 Vang0698s00030 Vang06g00420 Vang06g00910 Vang06g01160 Vang06g01200 Vang06g01580
Vang06g01710 Vang06g02310 Vang06g02450 Vang06g02870 Vang06g03000 Vang06g03180 Vang06g03220 Vang06g03890 Vang06g03940 Vang06g04010 Vang06g04310 Vang06g04710 Vang06g05080 Vang06g05170 Vang06g05570 Vang06g05620 Vang06g06350 Vang06g06390 Vang06g06950 Vang06g07200 Vang06g07330 Vang06g07520 Vang06g07580 Vang06g07920 Vang06g08660
Vang06g08920 Vang06g09700 Vang06g09940 Vang06g09990 Vang06g10020 Vang06g10190 Vang06g10260 Vang06g10750 Vang06g11370 Vang06g11680 Vang06g12500 Vang06g12950 Vang06g13250 Vang06g13480 Vang06g13600 Vang06g13640 Vang06g14210 Vang06g14330 Vang06g14640 Vang06g15010 Vang06g15510 Vang06g15530 Vang06g16100 Vang06g16410 Vang06g16640
Vang06g16650 Vang06g16670 Vang06g16910 Vang06g17730 Vang06g17920 Vang06g17970 Vang06g18010 Vang06g18030 Vang06g18070 Vang06g18120 Vang06g18140 Vang06g19160 Vang06g19390 Vang06g19610 Vang06g20110 Vang06g20650 Vang06g21140 Vang06g21190 Vang06g21240 Vang06g21460 Vang06g21630 Vang06g22010 Vang06g22030 Vang06g22260 Vang06g22560
Vang06g22770 Vang06g23370 Vang06g23670 Vang06g23740 Vang06g24010 Vang06g24060 Vang06g24430 Vang06g24720 Vang06g24750 Vang06g24790 Vang06g24800 Vang06g24880 Vang06g25020 Vang06g25140 Vang06g25220 Vang06g25340 Vang06g25440 Vang06g26000 Vang06g26160 Vang0723s00050 Vang0751s00010 Vang0751s00030 Vang0759s00020 Vang0767s00010 Vang0774s00060
Vang0776s00010 Vang0776s00060 Vang0789s00080 Vang07g01090 Vang07g01160 Vang07g01400 Vang07g01540 Vang07g01840 Vang07g01900 Vang07g01950 Vang07g02430 Vang07g02630 Vang07g02800 Vang07g02810 Vang07g03260 Vang07g03500 Vang07g03760 Vang07g03840 Vang07g03890 Vang07g04300 Vang07g04540 Vang07g04680 Vang07g04730 Vang07g04850 Vang07g04940
Vang07g04970 Vang07g05540 Vang07g06130 Vang07g06340 Vang07g06440 Vang07g06870 Vang07g07110 Vang07g07280 Vang07g07390 Vang07g07720 Vang07g08520 Vang0820s00040 Vang0857s00080 Vang0868s00060 Vang0885s00040 Vang0897s00070 Vang08g00020 Vang08g00320 Vang08g00400 Vang08g00430 Vang08g00460 Vang08g01860 Vang08g03810 Vang08g03840 Vang08g04610
Vang08g04650 Vang08g04760 Vang08g05590 Vang08g05950 Vang08g05960 Vang08g06550 Vang08g06700 Vang08g06790 Vang08g06980 Vang0900s00010 Vang0907s00030 Vang0923s00010 Vang0930s00020 Vang0937s00020 Vang0958s00070 Vang0987s00020 Vang0998s00030 Vang09g00350 Vang09g00520 Vang09g00570 Vang09g01090 Vang09g01360 Vang09g01390 Vang09g01890 Vang09g02460
Vang09g02490 Vang09g02650 Vang09g03070 Vang09g03470 Vang09g03530 Vang09g03550 Vang09g03720 Vang09g03950 Vang09g04480 Vang09g04810 Vang09g04950 Vang09g04990 Vang09g05660 Vang09g05700 Vang09g05720 Vang09g06230 Vang09g07080 Vang09g07480 Vang09g07650 Vang09g07880 Vang09g07980 Vang09g08460 Vang09g08640 Vang09g08820 Vang1019s00020
Vang10g00060 Vang10g00140 Vang10g00460 Vang10g00500 Vang10g00870 Vang10g00880 Vang10g00960 Vang10g01220 Vang10g01270 Vang10g01760 Vang10g01910 Vang10g01980 Vang10g02230 Vang10g02350 Vang10g02650 Vang10g03370 Vang10g03400 Vang10g03870 Vang10g04490 Vang10g04600 Vang10g05020 Vang10g05360 Vang10g05520 Vang10g05790 Vang10g06270
Vang10g06570 Vang1163s00010 Vang1186s00010 Vang11g00270 Vang11g00580 Vang11g00610 Vang11g01360 Vang11g01830 Vang11g01940 Vang11g02050 Vang11g02060 Vang11g02850 Vang11g02990 Vang11g03420 Vang11g03600 Vang11g03870 Vang11g03950 Vang11g04230 Vang11g04250 Vang11g04510 Vang11g04640 Vang11g04670 Vang11g04740 Vang11g05290 Vang11g05660
Vang11g05710 Vang11g05820 Vang11g06590 Vang11g06650 Vang11g06680 Vang11g07010 Vang11g07200 Vang11g07360 Vang11g07880 Vang11g08240 Vang11g08310 Vang11g08380 Vang11g08500 Vang11g08870 Vang11g09010 Vang11g10120 Vang11g10290 Vang11g10410 Vang11g10910 Vang11g11120 Vang11g11520 Vang11g11630 Vang11g11990 Vang11g12670 Vang11g13060
Vang11g13100 Vang11g13230 Vang11g13310 Vang11g13750 Vang11g14210 Vang11g14420 Vang11g15510 Vang11g16080 Vang11g16440 Vang11g16660 Vang11g16780 Vang11g16870 Vang11g17180 Vang11g17330 Vang11g17520 Vang11g18260 Vang1225s00010 Vang1262s00010 Vang1290s00010 Vang1330s00010 Vang1347s00010
